# Glycosphingolipid biosynthesis - globo and isoglobo series - Pyrus communis (pear)
KEGG pathway pcox00603
Organism: Pyrus communis (pear) (Eukaryotes > Plants > Eudicots > Rose family)
The steps and any description are KEGG's general ones. This genome's genes are matched to them by orthology.
Only part of this genome's gene assignments is listed here.
Class: Metabolism > Glycan biosynthesis and metabolism

Reactions:
- Lactosylceramide => Globotriaosylceramide. UDP-D-galactose + Lactosylceramide <=> UDP + Globotriaosylceramide (R05960, EC 2.4.1.228). Catalysed by lactosylceramide 4-alpha-galactosyltransferase: 137722078.
- Globoside => IV4-alpha-Gal-Gb4Cer. UDP-D-galactose + Globoside <=> UDP + IV4-alpha-Gal-Gb4Cer (R11376, EC 2.4.1.228). Catalysed by lactosylceramide 4-alpha-galactosyltransferase: 137722078.
- NORint => NOR2 antigen. UDP-D-galactose + NORint <=> UDP + NOR2 antigen (R11377, EC 2.4.1.228). Catalysed by lactosylceramide 4-alpha-galactosyltransferase: 137722078.
